UDP-alpha-D-glucuronate biosynthesis in Calidithermus roseus

Class: Nucleotide-sugar biosynthesis. Proteins placed by automatic annotation (unreviewed entries).

Sub-pathway: UDP-alpha-D-glucuronate from UDP-alpha-D-glucose
Step 1 of 1: UDP-glucose 6-dehydrogenase (EC 1.1.1.22). Genes: tuaD (Mrose_03272, A0A399EI76)
  UDP-alpha-D-glucose + 2 NAD(+) + H2O = UDP-alpha-D-glucuronate + 2 NADH + 3 H(+) [RHEA:23596]
